A KEGG organism pathway
Organism: Lutibacter profundi (Prokaryotes > Bacteria > Bacteroidota > Lutibacter)
Projected from a reference pathway through KEGG orthologs, so not all of it need apply to this organism.

Reaction sequence 1:
1. UDP-N-acetyl-alpha-D-glucosamine => UDP-N-acetyl-2-amino-2-deoxy-D-glucuronate. UDP-N-acetyl-alpha-D-glucosamine + 2 NAD+ + H2O <=> UDP-N-acetyl-2-amino-2-deoxy-D-glucuronate + 2 NADH + 2 H+ (R00421, EC 1.1.1.136). Catalysed by UDP-N-acetyl-D-glucosamine/UDP-N-acetyl-D-galactosamine dehydrogenase: Lupro_06275.
2. UDP-N-acetyl-2-amino-2-deoxy-D-glucuronate => UDP-2-acetamido-2-deoxy-alpha-D-ribo-hex-3-uluronate. UDP-N-acetyl-2-amino-2-deoxy-D-glucuronate + NAD+ <=> UDP-2-acetamido-2-deoxy-alpha-D-ribo-hex-3-uluronate + NADH + H+ (R10140, EC 1.1.1.335). Catalysed by UDP-N-acetyl-2-amino-2-deoxyglucuronate dehydrogenase: Lupro_06250.
3. UDP-2-acetamido-2-deoxy-alpha-D-ribo-hex-3-uluronate => UDP-2-acetamido-3-amino-2,3-dideoxy-alpha-D-glucuronate. UDP-2-acetamido-2-deoxy-alpha-D-ribo-hex-3-uluronate + L-Glutamate <=> UDP-2-acetamido-3-amino-2,3-dideoxy-alpha-D-glucuronate + 2-Oxoglutarate (R10141, EC 2.6.1.98). Catalysed by UDP-2-acetamido-2-deoxy-ribo-hexuluronate aminotransferase: Lupro_10805.
4. UDP-2-acetamido-3-amino-2,3-dideoxy-alpha-D-glucuronate => UDP-2,3-diacetamido-2,3-dideoxy-alpha-D-glucuronate. Acetyl-CoA + UDP-2-acetamido-3-amino-2,3-dideoxy-alpha-D-glucuronate <=> CoA + UDP-2,3-diacetamido-2,3-dideoxy-alpha-D-glucuronate (R10100, EC 2.3.1.201). Catalysed by UDP-2-acetamido-3-amino-2,3-dideoxy-glucuronate N-acetyltransferase: Lupro_07160.
5. UDP-2,3-diacetamido-2,3-dideoxy-alpha-D-glucuronate <=> UDP-2,3-diacetamido-2,3-dideoxy-alpha-D-mannuronate (R09600, EC 5.1.3.23). Catalysed by UDP-GlcNAc3NAcA epimerase: Lupro_12975.

Reaction sequence 2:
1. D-Ribulose 5-phosphate <=> D-Arabinose 5-phosphate. D-Arabinose 5-phosphate <=> D-Ribulose 5-phosphate (R01530, EC 5.3.1.13). Catalysed by arabinose-5-phosphate isomerase: Lupro_02175.
2. D-Arabinose 5-phosphate => 3-Deoxy-D-manno-octulosonate 8-phosphate. 3-Deoxy-D-manno-octulosonate 8-phosphate + Orthophosphate <=> Phosphoenolpyruvate + D-Arabinose 5-phosphate + H2O (R03254, EC 2.5.1.55). Catalysed by 2-dehydro-3-deoxyphosphooctonate aldolase (KDO 8-P synthase): Lupro_05255.
3. 3-Deoxy-D-manno-octulosonate 8-phosphate => 3-Deoxy-D-manno-octulosonate. 3-Deoxy-D-manno-octulosonate 8-phosphate + H2O <=> 3-Deoxy-D-manno-octulosonate + Orthophosphate (R03350, EC 3.1.3.45). Catalysed by 3-deoxy-D-manno-octulosonate 8-phosphate phosphatase (KDO 8-P phosphatase): Lupro_01245.
4. 3-Deoxy-D-manno-octulosonate => CMP-3-deoxy-D-manno-octulosonate. CTP + 3-Deoxy-D-manno-octulosonate <=> Diphosphate + CMP-3-deoxy-D-manno-octulosonate (R03351, EC 2.7.7.38). Catalysed by 3-deoxy-manno-octulosonate cytidylyltransferase (CMP-KDO synthetase): Lupro_03450.

Reaction sequence 3:
1. D-Glucose 1-phosphate => dTDP-glucose. dTTP + D-Glucose 1-phosphate <=> Diphosphate + dTDP-glucose (R02328, EC 2.7.7.24). Catalysed by glucose-1-phosphate thymidylyltransferase: Lupro_06295.
2. dTDP-glucose => dTDP-4-oxo-6-deoxy-D-glucose. dTDP-glucose <=> dTDP-4-oxo-6-deoxy-D-glucose + H2O (R06513, EC 4.2.1.46). Catalysed by dTDP-glucose 4,6-dehydratase: Lupro_06280.
3. dTDP-4-oxo-6-deoxy-D-glucose <=> dTDP-4-dehydro-beta-L-rhamnose (R06514, EC 5.1.3.13). Catalysed by dTDP-4-dehydrorhamnose 3,5-epimerase: Lupro_06290.
4. dTDP-4-dehydro-beta-L-rhamnose => dTDP-L-rhamnose. dTDP-L-rhamnose + NADP+ <=> dTDP-4-dehydro-beta-L-rhamnose + NADPH + H+ (R02777, EC 1.1.1.133). Catalysed by dTDP-4-dehydrorhamnose reductase: Lupro_06285.

Further reactions:
* UDP-glucose => UDP-glucuronate. UDP-glucose + H2O + 2 NAD+ <=> UDP-glucuronate + 2 NADH + 2 H+ (R00286, EC 1.1.1.22). Catalysed by UDPglucose 6-dehydrogenase: Lupro_06270.
* UDP-N-acetyl-D-galactosamine => UDP-N-acetyl-D-galactosaminuronic acid. UDP-N-acetyl-D-galactosamine + 2 NAD+ + H2O <=> UDP-N-acetyl-D-galactosaminuronic acid + 2 NADH + 2 H+ (R06894, EC 1.1.1.-). Catalysed by UDP-N-acetyl-D-glucosamine/UDP-N-acetyl-D-galactosamine dehydrogenase: Lupro_06275.
* D-Mannose 1-phosphate <=> GDP-mannose. GTP + D-Mannose 1-phosphate <=> Diphosphate + GDP-mannose (R00885, EC 2.7.7.13). Catalysed by mannose-1-phosphate guanylyltransferase: Lupro_12320.

Compounds on the reference map, across all species:
UDP-glucose; UDP-N-acetyl-alpha-D-glucosamine; UDP-alpha-D-galactose; D-Fructose 6-phosphate; GDP-mannose; D-Glucose 1-phosphate; CMP-N-acetylneuraminate; UDP-glucuronate; UDP-N-acetyl-D-galactosamine; N-Acetylneuraminate; D-Mannose 6-phosphate; GDP-L-fucose; CDP-glucose; UDP-D-galacturonate; D-Mannose 1-phosphate; N-Acetyl-D-mannosamine; dTDP-4-dehydro-beta-L-rhamnose; dTDP-glucose; UDP-N-acetyl-D-mannosamine; CDP-4-dehydro-6-deoxy-D-glucose; GDP-4-dehydro-6-deoxy-D-mannose; CDP-abequose; UDP-L-iduronate; GDP-6-deoxy-D-talose; GDP-6-deoxy-D-mannose; dTDP-6-deoxy-beta-L-talose; dTDP-L-rhamnose; CDP-3,6-dideoxy-D-glucose; CDP-3,6-dideoxy-D-mannose; UDP-alpha-D-galactofuranose; dTDP-4-amino-4,6-dideoxy-D-glucose; CDP-4-dehydro-3,6-dideoxy-D-glucose; dTDP-4-amino-4,6-dideoxy-D-galactose; N-Acetyl-alpha-D-glucosamine 1-phosphate; UDP-N-acetyl-2-amino-2-deoxy-D-glucuronate; UDP-2-acetamido-4-dehydro-2,6-dideoxyglucose; UDP-2-acetamido-4-amino-2,4,6-trideoxy-alpha-D-glucose; dTDP-4-acetamido-4,6-dideoxy-D-glucose; UDP-N-acetyl-D-mannosaminouronate; dTDP-D-fucose; dTDP-4-oxo-6-deoxy-D-glucose; dTDP-3-oxo-6-deoxy-D-glucose; dTDP-3-amino-3,6-dideoxy-D-glucose; UDP-N-acetyl-D-galactosaminuronic acid; CDP-4-dehydro-3,6-dideoxy-D-glucose epimer; CDP-ascarylose; UDP-2,3-diacetamido-2,3-dideoxy-alpha-D-glucuronate; UDP-2,3-diacetamido-2,3-dideoxy-alpha-D-mannuronate; UDP-2-acetamido-2,6-dideoxy-beta-L-arabino-hexos-4-ulose; dTDP-3-amino-3,6-dideoxy-alpha-D-galactopyranose; dTDP-3-dehydro-6-deoxy-alpha-D-galactopyranose; UDP-4-amino-4,6-dideoxy-N-acetyl-beta-L-altrosamine; UDP-2,4-bis(acetamido)-2,4,6-trideoxy-beta-L-altropyranose; 2,4-Bis(acetamido)-2,4,6-trideoxy-beta-L-altropyranose; Pseudaminic acid; CMP-pseudaminic acid; dTDP-3-acetamido-3,6-dideoxy-alpha-D-galactopyranose; UDP-2-acetamido-3-amino-2,3-dideoxy-alpha-D-glucuronate; UDP-2-acetamido-2-deoxy-alpha-D-ribo-hex-3-uluronate; dTDP-4-acetamido-4,6-dideoxy-alpha-D-galactose; GDP-4-dehydro-3,6-dideoxy-alpha-D-mannose; GDP-beta-L-colitose; GDP-4-amino-4,6-dideoxy-alpha-D-mannose; GDP-4-acetamido-4,6-dideoxy-alpha-D-mannose; dTDP-alpha-D-fucofuranose; UDP-2-acetamido-2,6-dideoxy-beta-L-talose; UDP-2-acetamido-2,6-dideoxy-beta-L-lyxo-4-hexulose; UDP-N-acetyl-beta-L-fucosamine; UDP-2-acetamido-2-deoxy-alpha-D-galacturonamide; UDP-2,3-dideoxy-2-acetamido-3-acetamidino-alpha-D-mannuronic acid; UDP-2-acetamido-4-(D-alanylamino)-2,4,6-trideoxy-alpha-D-glucopyranose; UDP-2-acetamido-4-(D-alanylamino)-2,4,6-trideoxy-alpha-D-mannopyranose; 2-Acetamido-4-(D-alanylamino)-2,4,6-trideoxy-D-mannopyranose; 5-N-Acetyl-7-N-(D-alanyl)-legionaminic acid; CMP-5-N-acetyl-7-N-(D-alanyl)-legionaminic acid; UDP-2,4-diacetamido-2,4,6-trideoxy-beta-L-idose; UDP-2,4-diacetamido-2,4,6-trideoxy-beta-L-gulose; 2,4-Diacetamido-2,4,6-trideoxy-beta-L-gulose; 5,7-Diacetamido-3,5,7,9-tetradeoxy-L-glycero-D-galacto-non-2-ulosonic acid; CMP-5,7-diacetamido-3,5,7,9-tetradeoxy-L-glycero-D-galacto-non-2-ulosonic acid; dTDP-3-acetamido-3,6-dideoxy-alpha-D-glucose; UDP-2-acetamido-2,6-dideoxy-beta-L-mannose; UDP-2-acetamido-2,6-dideoxy-beta-L-glucose; UDP-2-acetamido-2,6-dideoxy-alpha-D-galactose; UDP-2-acetamido-2,6-dideoxy-alpha-D-glucose; UDP-2,6-dideoxy-2-acetamidino-beta-L-galactose; UDP-4-amino-4,6-dideoxy-N-acetyl-beta-L-idosamine; GDP-N-formyl-alpha-D-perosamine; UDP-2-acetamido-4-amino-2,4,6-trideoxy-D-galactose; UDP-2-acetamido-2-deoxy-L-altruronic acid

Name of this pathway: O-Antigen nucleotide sugar biosynthesis - Lutibacter profundi
KEGG pathway lut00541
Class: Metabolism > Glycan biosynthesis and metabolism

The O-antigen is a repetitive glycan polymer with a repeat unit of two to six sugar residues, and comprises the outermost and immunogenic domain of the lipopolysaccharide (map00540). Most of the sugar residues are derived from nucleotide sugars and the genes for their biosynthesis seem to be well conserved among Gram-negative bacterial species. They include UDP-sugars synthesized from Glc-1P via UDP-Glc or from GlcNAc-1P via UDP-GlcNAc, GDP-sugars synthesized from Fru-6P via GDP-Man, and dTDP-sugars and CDP-sugars synthesized from Glc-1P via dTDP-Glc and CDP-Glc, respectively. CMP-sugars are also synthesized from UDP-GlcNAc. The O-antigen nucleotide sugar biosynthesis genes often form gene clusters with glycosyltransferase genes and other processing genes such as for translocation and polymerization.

Modules complete in this genome:
* CMP-KDO biosynthesis, ribulose-5P => CMP-KDO (M00063)
* dTDP-L-Rha biosynthesis, Glc-1P => dTDP-L-Rha (M00793)
* UDP-ManNAc3NAcA biosynthesis, UDP-GlcNAc => UDP-ManNAc3NAcA (M01035)

Related pathways:
* Amino sugar and nucleotide sugar metabolism
